L-phenylalanine biosynthesis in Ferrimonas sediminum

Class: Amino-acid biosynthesis. Proteins placed by automatic annotation (unreviewed entries).

Sub-pathway: phenylpyruvate from prephenate
Step 1 of 1: prephenate dehydratase (EC 4.2.1.51); chorismate mutase (EC 5.4.99.5). Genes: SAMN04488540_104173 (A0A1G8Q429)
  prephenate + H(+) = 3-phenylpyruvate + CO2 + H2O [RHEA:21648]
  chorismate = prephenate [RHEA:13897]
